Urea degradation in Halarchaeum rubridurum

Class: Nitrogen metabolism. Proteins placed by automatic annotation (unreviewed entries).

Sub-pathway: CO(2) and NH(3) from urea (urease route)
Step 1 of 1: urease (EC 3.5.1.5). Genes: ureB (GCM10009017_10030, A0A830FML8), ureA (GCM10009017_10010, A0A830FXR3), ureC1 (GCM10009017_10020, A0A830FYJ0)
  urea + 2 H2O + H(+) = hydrogencarbonate + 2 NH4(+) [RHEA:20557]
